Organism: Aquamicrobium lusatiense. Proteins placed by automatic annotation (unreviewed entries).

Sub-pathway: chorismate from D-erythrose 4-phosphate and phosphoenolpyruvate
Step 2 of 7: 3-dehydroquinate synthase (EC 4.2.3.4). Genes: aroB (HNR59_000553, A0A7W9VTR1)
  7-phospho-2-dehydro-3-deoxy-D-arabino-heptonate = 3-dehydroquinate + phosphate [RHEA:21968]
Step 3 of 7: 3-dehydroquinate dehydratase (EC 4.2.1.10). Genes: aroQ (HNR59_002502, A0A7W9VWI4)
  3-dehydroquinate = 3-dehydroshikimate + H2O [RHEA:21096]
Step 4 of 7: shikimate dehydrogenase (NADP(+)) (EC 1.1.1.25). Genes: aroE (HNR59_000580, A0A7W9VUH8)
  shikimate + NADP(+) = 3-dehydroshikimate + NADPH + H(+) [RHEA:17737]
Step 5 of 7: shikimate kinase (EC 2.7.1.71). Genes: aroK (HNR59_000554, A0A7W9VSW7)
  shikimate + ATP = 3-phosphoshikimate + ADP + H(+) [RHEA:13121]
Step 6 of 7: 3-phosphoshikimate 1-carboxyvinyltransferase (EC 2.5.1.19). Genes: aroA (HNR59_000904, A0A7W9S074)
  3-phosphoshikimate + phosphoenolpyruvate = 5-O-(1-carboxyvinyl)-3-phosphoshikimate + phosphate [RHEA:21256]
Step 7 of 7: chorismate synthase (EC 4.2.3.5). Genes: aroC (HNR59_001534, A0A7W9S1H5)
  5-O-(1-carboxyvinyl)-3-phosphoshikimate = chorismate + phosphate [RHEA:21020]

Pathway: chorismate biosynthesis (metabolic intermediate biosynthesis) in Aquamicrobium lusatiense.
